AGORA2 Roseburia intestinalis ERR1022474, a genome-scale metabolic model of Roseburia intestinalis ERR1022474: subsystems with one or two reactions

Phosphonate and phosphinate metabolism
- (2-Aminoethyl)phosphonate + Pyruvate → L-alanine + Phosphonoacetaldehyde in the cytosol. 2 aminoethylphosphonate pyruvate transaminase (EC 2.6.1.37), encoded by ERR1022474.contigs.RAST.CDS.633.

Beta-alanine metabolism
- L-aspartate + H+ → beta-alanine + CO2 in the cytosol. Aspartate 1-Decarboxylase (EC 4.1.1.11, 4.1.1.15), encoded by ERR1022474.contigs.RAST.CDS.808.

Benzoate degradation
- 2-Carboxy-2,5-dihydro-5-oxofuran-2-acetate + H+ → 5-Oxo-4,5-dihydrofuran-2-acetate + CO2 in the cytosol. 4-carboxymuconolactone decarboxylase (EC 4.1.1.44), encoded by ERR1022474.contigs.RAST.CDS.2061.

Nucleotide sugar metabolism
- dTTP + D-Glucose 1-phosphate + H+ → dTDP-glucose(2-) + Diphosphate in the cytosol. Glucose-1-Phosphate Thymidylyltransferase (EC 2.7.7.24), encoded by ERR1022474.contigs.RAST.CDS.3679.
- dTDP-glucose(2-) → dTDP-4-dehydro-6-deoxy-alpha-D-glucose(2-) + H2O in the cytosol. DTDPglucose 4, 6-Dehydratase (EC 4.2.1.46), encoded by ERR1022474.contigs.RAST.CDS.3680.

tRNA Charging
- L-Glutamyl-tRNA(Glu) + H+ + NADPH → L-Glutamate 1-semialdehyde + NADP+ + tRNA (Glu) in the cytosol. glutamyl-tRNA reductase (EC 1.2.1.70), no gene assigned.
- ATP + L-glutamate + tRNA (Glu) → AMP + L-Glutamyl-tRNA(Glu) + Diphosphate in the cytosol. Glutamyl-tRNA synthetase (EC 6.1.1.17), encoded by ERR1022474.contigs.RAST.CDS.3079.

Miscellaneous
- CO2 + H2O ⇌ H+ + Bicarbonate in the cytosol. Carboxylic Acid Dissociation (EC 4.2.1.1), no gene assigned.

Squalene and cholesterol synthesis
- Isopentenyl diphosphate ⇌ Dimethylallyl diphosphate in the cytosol. Isopentenyl-Diphosphate D-Isomerase (EC 5.3.3.2), encoded by ERR1022474.contigs.RAST.CDS.1392.

Naphthalene degradation
- 2-Methylnaphthalene + Fumarate → Naphthyl-2-methyl-succinic acid in the cytosol. Spore photoproduct lyase (EC 4.1.99.-), encoded by ERR1022474.contigs.RAST.CDS.2573.

Oxidative phosphorylation
- H2O + Diphosphate → H+ + 2 phosphate in the cytosol. Inorganic Diphosphatase (EC 3.6.1.1), encoded by ERR1022474.contigs.RAST.CDS.3479.

Others
- NADP+ + Protein dithiol ⇌ H+ + NADPH + Protein disulfide in the cytosol. NADPH protein-disulfide oxidoreductase, encoded by ERR1022474.contigs.RAST.CDS.1836.

Biosynthesis of siderophore group nonribosomal peptides
- Isochorismate → Pyruvate + Salicylic acid, o-Hydroxybenzoic acid in the cytosol. Isochorismate pyruvate-lyase (salicylate-forming) (EC 4.1.99.-), encoded by ERR1022474.contigs.RAST.CDS.2573.

Selenoamino acid metabolism
- ATP + H2O + Selenide → AMP + phosphate + Selenophosphate in the cytosol. Selenophosphate Synthase (EC 2.7.9.3), encoded by ERR1022474.contigs.RAST.CDS.857.

ROS detoxification
- Hydrogen peroxide + Reduced thioredoxin → 2 H2O + Oxidized thioredoxin in the cytosol. hydrogen peroxide reductase (thioredoxin) (EC 1.11.1.7), encoded by ERR1022474.contigs.RAST.CDS.1709 or ERR1022474.contigs.RAST.CDS.2173 or ERR1022474.contigs.RAST.CDS.3027.